# protein > aa activation > phenylalanine-tRNA ligase

Organism: Eucalyptus grandis
Source: MapMan bin assignment (MapMan 3, Phytozome 201)

Genes assigned to this bin (5):
LOC104432343 LOC104444916 LOC104440747 EUGRSUZ_B00970 EUGRSUZ_C02393

Identifier: 29.1.20
Parent bin: protein > aa activation
